Vesicle trafficking > post-Golgi trafficking > clathrin coated vesicle (CCV) machinery > AP-5 cargo adaptor complex
Tarenaya hassleriana, MapMan bin assignment (PLAZA 5.0)

Identifier: 22.3.1.6
Parent bin: Vesicle trafficking > post-Golgi trafficking > clathrin coated vesicle (CCV) machinery
Child terms with annotated genes: Vesicle trafficking > post-Golgi trafficking > clathrin coated vesicle (CCV) machinery > AP-5 cargo adaptor complex > large subunit zeta (AP5Z) (1); Vesicle trafficking > post-Golgi trafficking > clathrin coated vesicle (CCV) machinery > AP-5 cargo adaptor complex > large subunit beta (AP5B) (1); Vesicle trafficking > post-Golgi trafficking > clathrin coated vesicle (CCV) machinery > AP-5 cargo adaptor complex > medium subunit mu (AP5M) (1)

Vesicle trafficking > post-Golgi trafficking > clathrin coated vesicle (CCV) machinery > AP-5 cargo adaptor complex > large subunit zeta (AP5Z) (1):
THA.LOC104818092

Vesicle trafficking > post-Golgi trafficking > clathrin coated vesicle (CCV) machinery > AP-5 cargo adaptor complex > large subunit beta (AP5B) (1):
THA.LOC104809147

Vesicle trafficking > post-Golgi trafficking > clathrin coated vesicle (CCV) machinery > AP-5 cargo adaptor complex > medium subunit mu (AP5M) (1):
THA.LOC104802606
